Protein biosynthesis > ribosome biogenesis > large ribosomal subunit (LSU) > LSU processome > pre-60S ribosomal subunit nuclear assembly > assembly factor (NOP15)
Aegilops tauschii, MapMan bin assignment (PLAZA 5.0)

Identifier: 17.1.2.2.1.7
Parent bin: Protein biosynthesis > ribosome biogenesis > large ribosomal subunit (LSU) > LSU processome > pre-60S ribosomal subunit nuclear assembly

Genes assigned to this bin (2):
- AET2Gv20372100
- AET6Gv20025100
